Butanoate metabolism - Staphylococcus pseudintermedius HKU10-03
KEGG pathway ssd00650
Organism: Staphylococcus pseudintermedius HKU10-03 (Prokaryotes > Bacteria > Bacilli > Staphylococcus)
Projected from a reference pathway through KEGG orthologs, so not all of it need apply to this organism.
Class: Metabolism > Carbohydrate metabolism

[Reactions]
- Acetyl-CoA <=> Acetoacetyl-CoA. 2 Acetyl-CoA <=> CoA + Acetoacetyl-CoA (R00238, EC 2.3.1.9). Catalysed by acetyl-CoA C-acetyltransferase: SPSINT_0260.
- Succinate semialdehyde => Succinate. Succinate semialdehyde + NAD+ + H2O <=> Succinate + NADH + H+ (R00713, EC 1.2.1.16). Catalysed by succinate-semialdehyde dehydrogenase / glutarate-semialdehyde dehydrogenase: SPSINT_2204.
- Succinate semialdehyde => Succinate. Succinate semialdehyde + NADP+ + H2O <=> Succinate + NADPH + H+ (R00714, EC 1.2.1.16, 1.2.1.79). Catalysed by succinate-semialdehyde dehydrogenase / glutarate-semialdehyde dehydrogenase: SPSINT_2204.
- Propan-2-ol <=> Acetone. Propan-2-ol + NAD+ <=> Acetone + NADH + H+ (R10703, EC 1.1.1.-). Catalysed by alcohol dehydrogenase: SPSINT_2343.
- Succinate <=> Fumarate. Quinone + Succinate <=> Hydroquinone + Fumarate (R02164, EC 1.3.5.1). Catalysed by succinate dehydrogenase flavoprotein subunit: SPSINT_0849; succinate dehydrogenase iron-sulfur subunit: SPSINT_0850; succinate dehydrogenase cytochrome b subunit: SPSINT_0848.
- Pyruvate => Acetyl-CoA. Acetyl-CoA + Formate <=> CoA + Pyruvate (R00212, EC 2.3.1.54). Catalysed by formate C-acetyltransferase: SPSINT_2094.
- Pyruvate => (S)-2-Acetolactate. (S)-2-Acetolactate + CO2 <=> 2 Pyruvate (R00226, EC 2.2.1.6). Catalysed by acetolactate synthase I/II/III large subunit: SPSINT_1719; acetolactate synthase I/III small subunit: SPSINT_1720.
- (S)-2-Acetolactate => (R)-Acetoin. (S)-2-Acetolactate <=> (R)-Acetoin + CO2 (R02948, EC 4.1.1.5). Catalysed by acetolactate decarboxylase: SPSINT_0223, SPSINT_2257.
- Pyruvate => Acetyl-CoA. 2 Reduced ferredoxin + Acetyl-CoA + CO2 + 2 H+ <=> 2 Oxidized ferredoxin + Pyruvate + CoA (R01196, EC 1.2.7.11). Catalysed by 2-oxoglutarate/2-oxoacid ferredoxin oxidoreductase subunit alpha: SPSINT_1022; 2-oxoglutarate/2-oxoacid ferredoxin oxidoreductase subunit beta: SPSINT_1023.
- Butanoyl-CoA <=> Butanoylphosphate. Butanoyl-CoA + Orthophosphate <=> CoA + Butanoylphosphate (R01174, EC 2.3.1.19). Catalysed by phosphate butyryltransferase: SPSINT_1214.
- Butanoic acid <=> Butanoylphosphate. ATP + Butanoic acid <=> ADP + Butanoylphosphate (R01688, EC 2.7.2.7). Catalysed by butyrate kinase: SPSINT_1213.
- (S)-3-Hydroxybutanoyl-CoA <=> Acetoacetyl-CoA. (S)-3-Hydroxybutanoyl-CoA + NAD+ <=> Acetoacetyl-CoA + NADH + H+ (R01975, EC 1.1.1.35). Catalysed by 3-hydroxyacyl-CoA dehydrogenase: SPSINT_2293.
